Organism: Luteibacter rhizovicinus DSM 16549. Proteins placed by automatic annotation (unreviewed entries).

Sub-pathway: CoA from (R)-pantothenate
Step 1 of 5: pantothenate kinase (EC 2.7.1.33). Genes: coaX (BJI69_11105, A0A1L3ETK6)
  (R)-pantothenate + ATP = (R)-4'-phosphopantothenate + ADP + H(+) [RHEA:16373]
Step 3 of 5: phosphopantothenoylcysteine decarboxylase (EC 4.1.1.36); phosphopantothenate--cysteine ligase (CTP) (EC 6.3.2.5). Genes: coaBC (BJI69_08485, A0A0G9H100)
  N-[(R)-4-phosphopantothenoyl]-L-cysteine + H(+) = (R)-4'-phosphopantetheine + CO2 [RHEA:16793]
  (R)-4'-phosphopantothenate + L-cysteine + CTP = N-[(R)-4-phosphopantothenoyl]-L-cysteine + CMP + diphosphate + H(+) [RHEA:19397]
Step 4 of 5: pantetheine-phosphate adenylyltransferase (EC 2.7.7.3). Genes: coaD (BJI69_02150, A0A0G9H999)
  (R)-4'-phosphopantetheine + ATP + H(+) = 3'-dephospho-CoA + diphosphate [RHEA:19801]
Step 5 of 5: dephospho-CoA kinase (EC 2.7.1.24). Genes: coaE (BJI69_12955, A0A0G9HKK2)
  3'-dephospho-CoA + ATP = ADP + CoA + H(+) [RHEA:18245]

Pathway: coenzyme A biosynthesis (cofactor biosynthesis) in Luteibacter rhizovicinus DSM 16549.
